Transport, Outer Membrane in Lawsonella clevelandensis X1036
Subsystem of EMBL GEMs Lawsonella clevelandensis X1036, a genome-scale metabolic model of Lawsonella clevelandensis X1036. It holds 8 reactions.
The model file names no subsystems; reactions are grouped by the subsystem or pathway that their identifiers have in BiGG, VMH, KEGG or MetaCyc, so a group may be only a fragment of its pathway.

1. Ferrioxamine E fe transport via diffusion extracellular to periplasm (FEROXEFEtex)
   Ferrioxamine-E-fe [extracellular space] <=> Ferrioxamine-E-fe [periplasm]

2. Hexadecanoate transport via facilitated irreversible diffusion (extracellular to periplasm) (HDCAtexi)
   Hexadecanoate (n-C16:0) [extracellular space] => Hexadecanoate (n-C16:0) [periplasm]

3. Hexadecenoate transport via facilitated irreversible diffusion (extracellular to periplasm) (HDCEAtexi)
   Hexadecenoate (n-C16:1) [extracellular space] => Hexadecenoate (n-C16:1) [periplasm]

4. Octadecenoate (n-C18:1) transport via facilitated irreversible diffusion (extracellular to periplasm) (OCDCEAtexi)
   Octadecenoate (n-C18:1) [extracellular space] => Octadecenoate (n-C18:1) [periplasm]

5. Protoheme transport irreversible out via diffusion (periplasm to extracellular) (PHEMEtiex)
   Protoheme [periplasm] => Protoheme [extracellular space]

6. Toluene  outer membrane porin transport (TOLtex)
   Toluene [extracellular space] <=> Toluene [periplasm]

7. Tetradecanoate transport via facilitated irreversible diffusion (extracellular to periplasm) (TTDCAtexi)
   Tetradecanoate (n-C14:0) [extracellular space] => Tetradecanoate (n-C14:0) [periplasm]

8. Tetradecenoate transport via facilitated irreversible diffusion (extracellular to periplasm) (TTDCEAtexi)
   Tetradecenoate (n-C14:1) [extracellular space] => Tetradecenoate (n-C14:1) [periplasm]